Gluconeogenesis in Pseudorhizobium banfieldiae

Class: Carbohydrate biosynthesis. Proteins placed by automatic annotation (unreviewed entries).

Member: pyruvate, water dikinase (EC 2.7.9.2). Genes: ppsA (NT26_3015, L0NIN3)
  pyruvate + ATP + H2O = phosphoenolpyruvate + AMP + phosphate + 2 H(+) [RHEA:11364]
Member: glucose-6-phosphate isomerase (EC 5.3.1.9). Genes: pgi (NT26_0063, L0NAE6)
  alpha-D-glucose 6-phosphate = beta-D-fructose 6-phosphate [RHEA:11816]
Member: triose-phosphate isomerase (EC 5.3.1.1). Genes: tpiA (NT26_1764, L0NEE2)
  D-glyceraldehyde 3-phosphate = dihydroxyacetone phosphate [RHEA:18585]
Member: phosphoenolpyruvate carboxykinase (ATP) (EC 4.1.1.49). Genes: pckA (NT26_3866, L0NKH9)
  oxaloacetate + ATP = phosphoenolpyruvate + ADP + CO2 [RHEA:18617]
Member: pyruvate carboxylase (EC 6.4.1.1). Genes: pyc (NT26_3614, L0NKI8)
  hydrogencarbonate + pyruvate + ATP = oxaloacetate + ADP + phosphate + H(+) [RHEA:20844]
